Pathway: Polyketide sugar unit biosynthesis - Neisseria arctica
KEGG pathway naw00523
Organism: Neisseria arctica (Prokaryotes > Bacteria > Betaproteobacteria > Neisseria)
Projected from a reference pathway through KEGG orthologs, so not all of it need apply to this organism.
Class: Metabolism > Metabolism of terpenoids and polyketides

dTDP-L-Rha biosynthesis, Glc-1P => dTDP-L-Rha (module M00793, complete in this genome)
(1) D-Glucose 1-phosphate => dTDP-glucose. dTTP + D-Glucose 1-phosphate <=> Diphosphate + dTDP-glucose (R02328, EC 2.7.7.24). Catalysed by glucose-1-phosphate thymidylyltransferase: rfbA (LVJ86_02860).
(2) dTDP-glucose => dTDP-4-oxo-6-deoxy-D-glucose. dTDP-glucose <=> dTDP-4-oxo-6-deoxy-D-glucose + H2O (R06513, EC 4.2.1.46). Catalysed by dTDP-glucose 4,6-dehydratase: rfbB (LVJ86_02865).
(3) dTDP-4-oxo-6-deoxy-D-glucose <=> dTDP-4-dehydro-beta-L-rhamnose (R06514, EC 5.1.3.13). Catalysed by dTDP-4-dehydrorhamnose 3,5-epimerase: rfbC (LVJ86_02855).
(4) dTDP-4-dehydro-beta-L-rhamnose => dTDP-L-rhamnose. dTDP-L-rhamnose + NADP+ <=> dTDP-4-dehydro-beta-L-rhamnose + NADPH + H+ (R02777, EC 1.1.1.133). Catalysed by dTDP-4-dehydrorhamnose reductase: rfbD (LVJ86_02320).

Compounds on the reference map, across all species
D-Glucose 1-phosphate; dTDP-4-dehydro-beta-L-rhamnose; dTDP-glucose; dTDP-6-deoxy-beta-L-talose; dTDP-L-rhamnose; dTDP-4-amino-4,6-dideoxy-D-glucose; dTDP-D-glucuronate; dTDP-3,4-dioxo-2,6-dideoxy-D-glucose; dTDP-D-fucose; dTDP-4-dimethylamino-4,6-dideoxy-5-C-methyl-D-allose; dTDP-4-oxo-5-C-methyl-L-rhamnose; dTDP-4-amino-4,6-dideoxy-5-C-methyl-D-allose; dTDP-4-oxo-6-deoxy-D-glucose; dTDP-3-oxo-6-deoxy-D-glucose; dTDP-3-oxo-4,6-dideoxy-D-glucose; dTDP-3-amino-3,4,6-trideoxy-D-glucose; dTDP-D-desosamine; dTDP-6-deoxy-D-allose; dTDP-3-methyl-4-oxo-2,6-dideoxy-L-allose; dTDP-L-mycarose; Maltol; dTDP-L-megosamine; dTDP-L-olivose; dTDP-L-oleandrose; dTDP-4-oxo-2,6-dideoxy-D-glucose; dTDP-3-amino-3,6-dideoxy-D-glucose; dTDP-4-oxo-6-deoxy-D-allose; dTDP-4-oxo-2,6-dideoxy-L-mannose; dTDP-4-oxo-2,6-dideoxy-D-allose; dTDP-D-mycaminose; dTDP-3-amino-2,3,6-trideoxy-4-keto-D-glucose; dTDP-5-dimethyl-L-lyxose; dTDP-3-oxo-2,6-dideoxy-D-glucose; dTDP-2,6-dideoxy-D-kanosamine; dTDP-D-angolosamine; dTDP-4-oxo-2,3,6-trideoxy-D-glucose; dTDP-4-amino-2,3,4,6-tetradeoxy-D-glucose; dTDP-D-forosamine; dTDP-3-methyl-4-oxo-2,6-dideoxy-D-glucose; dTDP-3-amino-3,6-dideoxy-alpha-D-galactopyranose; dTDP-3-dimethylamino-3,6-dideoxy-alpha-D-galactopyranose; dTDP-3-dehydro-6-deoxy-alpha-D-galactopyranose; dTDP-3-acetamido-3,6-dideoxy-alpha-D-galactopyranose; dTDP-alpha-D-fucofuranose; dTDP-3-O-methyl-4-oxo-2,6-dideoxy-L-mannose; dTDP-3-N,N-dimethylamino-2,3,6-trideoxy-4-keto-D-glucose; dTDP-3-N,N-dimethylamino-4-oxo-2,3,6-trideoxy-L-allose; dTDP-4-hydroxyamino-4,6-dideoxy-alpha-D-glucose; dTDP-4-deoxy-4-thio-alpha-D-digitoxose; dTDP-3-O-methyl-beta-L-rhamnose; dTDP-4-oxo-alpha-D-xylose; dTDP-4-oxo-2-deoxy-alpha-D-pentos-2-ene; dTDP-4-oxo-2-deoxy-beta-L-xylose; dTDP-4-amino-2,4-dideoxy-beta-L-xylose; dTDP-4-methylamino-2,4-dideoxy-beta-L-xylose; dTDP-4-ethylamino-3-O-methyl-2,4-dideoxy-L-threo-pentopyranose; dTDP-3-methyl-4-oxo-alpha-D-ribopyranose; dTDP-madurosamine

Modules complete in this genome
- dTDP-L-Rha biosynthesis, Glc-1P => dTDP-L-Rha (M00793)

Related pathways
- Novobiocin biosynthesis; Amino sugar and nucleotide sugar metabolism; Streptomycin biosynthesis
